Organism: Schrenkiella parvula
Source: MapMan bin assignment (PLAZA 5.0)

Genes assigned to this bin (1):
- Sp6g31180

MapMan bin: Protein modification > lipidation > glycophosphatidylinositol (GPI) anchor addition > GPI pre-assembly > GPI N-acetylglucosamine transferase complex > component PIG-Y
Identifier: 18.3.4.1.1.6
Parent bin: Protein modification > lipidation > glycophosphatidylinositol (GPI) anchor addition > GPI pre-assembly > GPI N-acetylglucosamine transferase complex
